Lipoprotein biosynthesis (N-acyl transfer) in Gordonia neofelifaecis NRRL B-59395

Class: Protein modification. Proteins placed by automatic annotation (unreviewed entries).

Member: apolipoprotein N-acyltransferase (EC 2.3.1.269). Genes: lnt (SCNU_05166, F1YGR9)
  N-terminal S-1,2-diacyl-sn-glyceryl-L-cysteinyl-[lipoprotein] + a glycerophospholipid = N-acyl-S-1,2-diacyl-sn-glyceryl-L-cysteinyl-[lipoprotein] + a 2-acyl-sn-glycero-3-phospholipid + H(+) [RHEA:48228]
